Atrazine degradation in Roseisalinus antarcticus

Class: Xenobiotic degradation. Proteins placed by automatic annotation (unreviewed entries).

Sub-pathway: biuret from cyanurate
Step 1 of 1: cyanuric acid amidohydrolase (EC 3.5.2.15). Genes: trzD (ROA7023_00158, A0A1Y5REP8)
  cyanurate + H2O = 1-carboxybiuret + H(+) [RHEA:70363]
